L-ascorbate degradation V

Organism: Cannabis sativa Purple Kush
Source: Csativa_pkCyc enzyme list, placed on PMN pathways by enzyme name (computationally predicted pathway/genome database)

Reaction steps:
1. 2 L-ascorbate + hydrogen peroxide => L-ascorbate + dehydroascorbate + 2 H2O (EC 1.11.1.11; RXN-12440; spontaneous)
   enzyme: L-ascorbate peroxidase, encoded by PK08839.1, PK11353.1, PK16575.1, PK10254.1, PK26344.1, PK01138.1, PK15927.1, PK26586.1
2. dehydroascorbate + H2O + H+ => dehydroascorbate (bicyclic form) (RXN-12862; spontaneous)
3. dehydroascorbate (bicyclic form) => 2,3-didehydro-L-gulonate + H+ (RXN-12861; spontaneous)
   follows step 1
4. 2,3-didehydro-L-gulonate => 2-carboxy-L-xylonolactone (RXN-12870; spontaneous)
5. 2-carboxy-L-xylonolactone + H2O => 2-carboxy-L-threo-pentonate + H+ (RXN-12871; spontaneous)

Genes (8): PK08839.1, PK11353.1, PK16575.1, PK10254.1, PK26344.1, PK01138.1, PK15927.1, PK26586.1

Identifier: PWY-6959
Pathway class: L-Ascorbate Degradation
Evidence in the reference record: computational

Summary (from the reference record of this pathway):
Summary from MetaCyc:

General Background

L-ascorbate, also known as vitamin C, fulfils multiple essential roles in both plants and animals. Being a strong reducing agent, it functions as an antioxidant and a redox buffer. It is also a cofactor for several enzymes, which are involved in many important pathways, including collagen hydroxylation, carnitine biosynthesis, norepinephrine biosynthesis, and hormone and tyrosine metabolism. In plants L-ascorbate is also implicated in defense against pathogens and in control of plant growth and development. A significant proportion of a plant’s ascorbate is found in the apoplast (the aqueous solution permeating the cell walls) [PMID 15608627].

Under aerobic conditions L-ascorbate is oxidized in cells to dehydroascorbate (via the radical monodehydroascorbate radical), which can be recycled back to ascorbate by the ascorbate glutathione cycle. However, once formed, dehydroascorbate can be further broken down in vivo by irreversible reactions, escaping the ascorbate glutathione cycle.

Several pathways for the irreversible catabolism of ascorbate have been described. Facultatively aerobic bacteria such as Escherichia coli and Klebsiella pneumoniae degrade L-ascorbate by different pathways under aerobic and anaerobic conditions (see L-ascorbate degradation II (bacterial, aerobic) and L-ascorbate degradation I (bacterial, anaerobic)). The anaerobic pathway begins with phosphorylation of ascorbate (mediated by a PTS-type transporter), while the aerobic pathway proceeds via 2,3-didehydro-L-gulonate. Both pathways produce D-xylulose 5-phosphate, a centeral metabolite that is fed into the pentose phosphate pathway [PMID 18708499].

Plants from the Vitaceae family (e.g. grapes) metabolize ascorbate to L-tartrate via the intermediates 2-keto-L-gulonate and L-idonate (see pathway L-ascorbate degradation IV). The tartrate skeleton is derived from carbons 1-4 of L-ascorbate, indicating a cleavage between carbons 4 and 5 [PMID 16567629]. 

The geraniaceous plant Pelargonium crispum metabolizes ascorbate to L-tartrate and oxalate via a different pathway, with L-threonate, rather than L-idonate, as an intermediate (see pathway L-ascorbate degradation III). In this case the tartrate skeleton is derived from carbons 3-6 of L-ascorbate, indicating a cleavage between carbons 2 and 3 [PMID 15862089]. Grapes are also known to accumulate oxalate, and thus may be using both pathways to generate tartrate.

About This Pathway

2,3-didehydro-L-gulonate (DKG) is a well established degradation product of dehydroascorbate (DHA), although the pathway(s) it is involved in are not well characterized. A study of ascorbate degradation by human lens homogenates found that under non-oxidative conditions DHA was hydrolyzed to DKG, which was subsequently converted to oxalate and L-erythrulose [PMID 10727845]. These findings contradicted an earlier study of L-ascorbate degradation into oxalate in several plants, which found that DKG was a very poor substrate for oxalate production (although it is possible that the pathways differ among plants and animals) [PMID 16659288].

This pathway describes the findings of a careful study that evaluated the different chemical reactions involved in DHA catabolism in the plant apoplast [PMID 21846329]. The study determined that DHA is a branch point in ascorbate catabolism - under oxidative conditions it is oxidized to oxalate and its esters (see L-ascorbate degradation III), while under non-oxidative conditions it is hydrolyzed to DKG. The oxidation:hydrolysis ratio is determined by the concentration of reactive oxygen species. 

Under non-enzymatic, non-oxidative conditions, DKG was formed slowly and converted to 2-carboxy-L-xylonolactone, which was reversibly de-lactonized to 2-carboxy-L-threo-pentonate [PMID 21846329]. There was little evidence for enzyme activity in the catabolism of DKG. The presence of either L-ascorbate or hydrogen peroxide supressed the formation of 2-carboxy-L-xylonolactone, suggesting that DKG was diverted under these conditions to competing oxidative pathways.

The fact that the pathway proceeds non-enzymatically suggests that it may occur in the apoplast of most, if not all plants.
